Carbohydrate metabolism

Organism: Secale cereale
Source: Plant Reactome R-SCR-2883407; GO: carbohydrate metabolic process (GO:0005975)

Inferred computationally, by protein orthology, from the curated rice pathway; names of forms and residue numbers follow that pathway's proteins.

Parent pathway: Metabolism and regulation
Child pathways:
- CMP-KDO biosynthesis II (from D-arabinose 5-phosphate)
- Cytosolic glycolysis
- Plastid glycolysis
- Calvin cycle
- Dolichyl-diphosphooligosaccharide biosynthesis
- Stachyose biosynthesis
- Cellulose biosynthesis
- Starch biosynthesis
- Sucrose biosynthesis
- GDP-D-rhamnose biosynthesis
- GDP-L-fucose biosynthesis I (from GDP-D-mannose)
- GDP-mannose metabolism
- Peptidoglycan biosynthesis I
- UDP-D-glucuronate biosynthesis (from myo-inositol)
- UDP-D-xylose biosynthesis
- UDP-L-arabinose biosynthesis and transport
- UDP-D-apiose biosynthesis
- Fructan biosynthesis
- Galactose degradation II
- Glycerol degradation I
- Mannose degradation
- Trehalose biosynthesis I
- Trehalose degradation II
- Xylan biosynthesis
- Xyloglucan biosynthesis
- Xylogalacturonan biosynthesis
- Xylose degradation

Participating genes (sub-pathways included) (193): SECCE1Rv1G0005900, SECCE1Rv1G0008840, SECCE1Rv1G0009720, SECCE1Rv1G0014370, SECCE1Rv1G0016850, SECCE1Rv1G0021230, SECCE1Rv1G0021820, SECCE1Rv1G0023900, SECCE1Rv1G0028530, SECCE1Rv1G0030160, SECCE1Rv1G0031650, SECCE1Rv1G0031860, SECCE1Rv1G0034980, SECCE1Rv1G0036090, SECCE1Rv1G0044230, SECCE1Rv1G0048380, SECCE1Rv1G0050440, SECCE1Rv1G0056380, SECCE1Rv1G0056740, SECCE1Rv1G0060570, SECCE2Rv1G0065500, SECCE2Rv1G0065900, SECCE2Rv1G0065910, SECCE2Rv1G0065920, SECCE2Rv1G0065930, SECCE2Rv1G0065940, SECCE2Rv1G0065950, SECCE2Rv1G0067820, SECCE2Rv1G0067910, SECCE2Rv1G0070600, SECCE2Rv1G0071610, SECCE2Rv1G0072420, SECCE2Rv1G0074480, SECCE2Rv1G0075780, SECCE2Rv1G0076270, SECCE2Rv1G0079470, SECCE2Rv1G0082410, SECCE2Rv1G0083330, SECCE2Rv1G0089740, SECCE2Rv1G0099230, SECCE2Rv1G0099270, SECCE2Rv1G0104270, SECCE2Rv1G0105790, SECCE2Rv1G0110190, SECCE2Rv1G0111970, SECCE2Rv1G0113540, SECCE2Rv1G0115080, SECCE2Rv1G0120990, SECCE2Rv1G0122100, SECCE2Rv1G0125830, SECCE2Rv1G0128080, SECCE2Rv1G0130710, SECCE2Rv1G0138660, SECCE3Rv1G0143520, SECCE3Rv1G0143910, SECCE3Rv1G0147960, SECCE3Rv1G0150010, SECCE3Rv1G0162260, SECCE3Rv1G0166940, SECCE3Rv1G0189340, SECCE3Rv1G0193970, SECCE3Rv1G0197880, SECCE3Rv1G0198690, SECCE3Rv1G0202080, SECCE3Rv1G0202100, SECCE3Rv1G0203350, SECCE3Rv1G0207340, SECCE3Rv1G0213330, SECCE4Rv1G0219530, SECCE4Rv1G0220060, SECCE4Rv1G0223700, SECCE4Rv1G0229160, SECCE4Rv1G0234760, SECCE4Rv1G0235050, SECCE4Rv1G0240300, SECCE4Rv1G0249480, SECCE4Rv1G0251840, SECCE4Rv1G0253990, SECCE4Rv1G0254000, SECCE4Rv1G0254010, SECCE4Rv1G0254020, SECCE4Rv1G0255540, SECCE4Rv1G0256620, SECCE4Rv1G0259680, SECCE4Rv1G0261120, SECCE4Rv1G0261140, SECCE4Rv1G0261760, SECCE4Rv1G0270120, SECCE4Rv1G0270140, SECCE4Rv1G0270150, SECCE4Rv1G0270160, SECCE4Rv1G0272410, SECCE4Rv1G0272640, SECCE4Rv1G0273930, SECCE4Rv1G0275550, SECCE4Rv1G0275570, SECCE4Rv1G0277940, SECCE4Rv1G0284960, SECCE4Rv1G0291670, SECCE4Rv1G0292880, SECCE4Rv1G0292890, SECCE4Rv1G0292920, SECCE4Rv1G0292950, SECCE4Rv1G0292960, SECCE5Rv1G0301310, SECCE5Rv1G0309770, SECCE5Rv1G0310950, SECCE5Rv1G0316970, SECCE5Rv1G0317780, SECCE5Rv1G0321210, SECCE5Rv1G0321540, SECCE5Rv1G0323170, SECCE5Rv1G0323780, SECCE5Rv1G0326440, SECCE5Rv1G0329150, SECCE5Rv1G0331090, SECCE5Rv1G0332040, SECCE5Rv1G0336250, SECCE5Rv1G0336950, SECCE5Rv1G0337730, SECCE5Rv1G0340920, SECCE5Rv1G0341150, SECCE5Rv1G0342200, SECCE5Rv1G0348490, SECCE5Rv1G0350760, SECCE5Rv1G0353670, SECCE5Rv1G0357100, SECCE5Rv1G0363160, SECCE5Rv1G0364080, SECCE5Rv1G0367270, SECCE5Rv1G0375860, SECCE6Rv1G0381260, SECCE6Rv1G0385680, SECCE6Rv1G0386520, SECCE6Rv1G0387540, SECCE6Rv1G0390050, SECCE6Rv1G0394230, SECCE6Rv1G0405990, SECCE6Rv1G0409160, SECCE6Rv1G0411070, SECCE6Rv1G0411130, SECCE6Rv1G0415660, SECCE6Rv1G0415860, SECCE6Rv1G0416980, SECCE6Rv1G0429370, SECCE6Rv1G0430980, SECCE6Rv1G0435120, SECCE6Rv1G0437340, SECCE6Rv1G0441170, SECCE6Rv1G0445750, SECCE6Rv1G0448430, SECCE7Rv1G0462120, SECCE7Rv1G0464640, SECCE7Rv1G0465800, SECCE7Rv1G0467010, SECCE7Rv1G0467560, SECCE7Rv1G0473310, SECCE7Rv1G0473340, SECCE7Rv1G0475450, SECCE7Rv1G0477090, SECCE7Rv1G0477990, SECCE7Rv1G0478020, SECCE7Rv1G0481260, SECCE7Rv1G0481270, SECCE7Rv1G0486360, SECCE7Rv1G0487760, SECCE7Rv1G0492290, SECCE7Rv1G0492540, SECCE7Rv1G0496920, SECCE7Rv1G0497540, SECCE7Rv1G0497610, SECCE7Rv1G0500690, SECCE7Rv1G0502460, SECCE7Rv1G0506830, SECCE7Rv1G0507100, SECCE7Rv1G0511810, SECCE7Rv1G0515550, SECCE7Rv1G0515590, SECCE7Rv1G0517420, SECCE7Rv1G0517470, SECCE7Rv1G0520070, SECCE7Rv1G0520090, SECCE7Rv1G0522030, SECCE7Rv1G0524770, SECCEUnv1G0527390, SECCEUnv1G0530290, SECCEUnv1G0536480, SECCEUnv1G0536490, SECCEUnv1G0540500, SECCEUnv1G0542810, SECCEUnv1G0545920, SECCEUnv1G0551870, SECCEUnv1G0555690